MapMan bin: RNA processing > RNA 5'-end capping > mRNA cap methyltransferase
Species: Brachypodium distachyon
Database: MapMan bin assignment (PLAZA 5.0)
Identifier: 16.1.2
Parent bin: RNA processing > RNA 5'-end capping

Genes assigned to this bin (2):
- LOC100828556 (mRNA cap guanine-N7 methyltransferase 2)
- LOC100845209 (mRNA cap guanine-N7 methyltransferase 1)
